A KEGG organism pathway
Organism: Streptomyces luteireticuli (Prokaryotes > Bacteria > Actinomycetota > Streptomyces)
Genes are placed on KEGG's reference pathway by orthology. The organism may not use every step.

## Genes
AB8735_30120: exo-alpha-sialidase [K01186; EC 3.2.1.18]
AB8735_15650: beta-N-acetylhexosaminidase [K12373; EC 3.2.1.52]
AB8735_22905: glycoside hydrolase family 20 protein [K12373; EC 3.2.1.52]
AB8735_31715: alpha-mannosidase [K01191; EC 3.2.1.24]

This pathway is Other glycan degradation - Streptomyces luteireticuli.
KEGG pathway slua00511
Class: Metabolism > Glycan biosynthesis and metabolism
